L-arginine degradation via ADI pathway in Odoribacter splanchnicus DSM 20712

Class: Amino-acid degradation. Proteins placed by automatic annotation (unreviewed entries).

Sub-pathway: carbamoyl phosphate from L-arginine
Step 2 of 2: ornithine carbamoyltransferase (EC 2.1.3.3). Genes: arcB (Odosp_1844, F9Z6Y2)
  carbamoyl phosphate + L-ornithine = L-citrulline + phosphate + H(+) [RHEA:19513]
